MapMan bin: Lipid metabolism > lipid degradation > phospholipase activities > phospholipase D activities > phospholipase D (PLD-alpha)
Species: Avicennia marina
Database: MapMan bin assignment (PLAZA 5.0)
Identifier: 5.7.2.4.1
Parent bin: Lipid metabolism > lipid degradation > phospholipase activities > phospholipase D activities

Genes assigned to this bin (3):
- MSTRG.11134
- MSTRG.10676
- MSTRG.22737
